MapMan bin: Secondary metabolism > terpenoids > terpenoid synthesis > cycloartenol synthesis > cycloartenol synthase
Species: Arabidopsis thaliana
Database: MapMan bin assignment (Mercator4 X4, Ensembl Plants 39)
Identifier: 9.1.3.3.3
Parent bin: Secondary metabolism > terpenoids > terpenoid synthesis > cycloartenol synthesis

Genes assigned to this bin (1):
- CAS1 (cycloartenol synthase 1)
